Isopentenyl diphosphate biosynthesis via DXP pathway in Mycolicibacterium hippocampi

Class: Isoprenoid biosynthesis. Proteins placed by automatic annotation (unreviewed entries).

Sub-pathway: isopentenyl diphosphate from 1-deoxy-D-xylulose 5-phosphate
Step 1 of 6: 1-deoxy-D-xylulose-5-phosphate reductoisomerase (EC 1.1.1.267). Genes: dxr (MHIP_30340, A0A7I9ZND2), dxr (HLY00_3190, A0A850Q0A4)
  2-C-methyl-D-erythritol 4-phosphate + NADP(+) = 1-deoxy-D-xylulose 5-phosphate + NADPH + H(+) [RHEA:13717]
Step 3 of 6: 4-(cytidine 5'-diphospho)-2-C-methyl-D-erythritol kinase (EC 2.7.1.148). Genes: ispE (MHIP_53910, A0A7I9ZW65), ispE (HLY00_814, A0A850PTG6)
  4-CDP-2-C-methyl-D-erythritol + ATP = 4-CDP-2-C-methyl-D-erythritol 2-phosphate + ADP + H(+) [RHEA:18437]
Step 4 of 6: 2-C-methyl-D-erythritol 2,4-cyclodiphosphate synthase (EC 4.6.1.12). Genes: ispF (MHIP_59090, A0A7I9ZXI9), ispF (HLY00_3675, A0A850PZA7)
  4-CDP-2-C-methyl-D-erythritol 2-phosphate = 2-C-methyl-D-erythritol 2,4-cyclic diphosphate + CMP [RHEA:23864]
Step 5 of 6: (E)-4-hydroxy-3-methylbut-2-enyl-diphosphate synthase (flavodoxin) (EC 1.17.7.3). Genes: ispG (MHIP_30360, A0A7I9ZP46), ispG (HLY00_3192, A0A850Q1Y5)
  (2E)-4-hydroxy-3-methylbut-2-enyl diphosphate + oxidized [flavodoxin] + H2O + 2 H(+) = 2-C-methyl-D-erythritol 2,4-cyclic diphosphate + reduced [flavodoxin] [RHEA:43604]
Step 6 of 6: 4-hydroxy-3-methylbut-2-enyl diphosphate reductase (EC 1.17.7.4). Genes: ispH (HLY00_2204, A0A850PWS1)
  isopentenyl diphosphate + 2 oxidized [2Fe-2S]-[ferredoxin] + H2O = (2E)-4-hydroxy-3-methylbut-2-enyl diphosphate + 2 reduced [2Fe-2S]-[ferredoxin] + 2 H(+) [RHEA:24488]
  dimethylallyl diphosphate + 2 oxidized [2Fe-2S]-[ferredoxin] + H2O = (2E)-4-hydroxy-3-methylbut-2-enyl diphosphate + 2 reduced [2Fe-2S]-[ferredoxin] + 2 H(+) [RHEA:24825]
Step 6 of 6: 4-hydroxy-3-methylbut-2-enyl diphosphate reductase (EC 1.17.7.4). Genes: ispH (MHIP_52450, A0A7I9ZUL8)
  dimethylallyl diphosphate + 2 oxidized [2Fe-2S]-[ferredoxin] + H2O = (2E)-4-hydroxy-3-methylbut-2-enyl diphosphate + 2 reduced [2Fe-2S]-[ferredoxin] + 2 H(+) [RHEA:24825]
  isopentenyl diphosphate + 2 oxidized [2Fe-2S]-[ferredoxin] + H2O = (2E)-4-hydroxy-3-methylbut-2-enyl diphosphate + 2 reduced [2Fe-2S]-[ferredoxin] + 2 H(+) [RHEA:24488]
